Chromatin organisation > nucleosome remodeling > SWR1 chromatin remodeling complex > methylation reader component MBD9
Secale cereale, MapMan bin assignment (PLAZA 5.0)

Identifier: 12.4.4.6
Parent bin: Chromatin organisation > nucleosome remodeling > SWR1 chromatin remodeling complex

Genes assigned to this bin (10):
GWHGASIY013283, GWHGASIY031619, GWHGASIY036768, GWHGASIY036769, GWHGASIY036771, GWHGASIY036773, GWHGASIY036774, GWHGASIY036856, GWHGASIY036857, GWHGASIY037459
